A KEGG organism pathway
Organism: Klebsiella huaxiensis (Prokaryotes > Bacteria > Enterobacteria > Klebsiella)
Derived from the reference map by orthology, which does not show that the pathway is active here.

## Genes
  mutS (DA718_06010): DNA mismatch repair protein MutS [K03555]
  mutL (DA718_26395): DNA mismatch repair endonuclease MutL [K03572]
  mutH (DA718_05275): DNA mismatch repair endonuclease MutH [K03573]
  DA718_28285: DNA helicase II [K03657; EC 5.6.2.4]
  DA718_09940: exodeoxyribonuclease I [K01141; EC 3.1.11.1]
  xseA (DA718_07555): exodeoxyribonuclease VII large subunit [K03601; EC 3.1.11.6]
  xseB (DA718_22260): exodeoxyribonuclease VII small subunit [K03602; EC 3.1.11.6]
  exoX (DA718_11050): exodeoxyribonuclease X [K10857; EC 3.1.11.-]
  recJ (DA718_04785): single-stranded-DNA-specific exonuclease RecJ [K07462; EC 3.1.-.-]
  DA718_27425: single-stranded DNA-binding protein SSB1 [K03111]
  DA718_23215: DNA polymerase III subunit alpha [K02337; EC 2.7.7.7]
  dnaN (DA718_00010): DNA polymerase III subunit beta [K02338; EC 2.7.7.7]
  DA718_21845: DNA polymerase III subunit gamma/tau [K02343; EC 2.7.7.7]
  DA718_20070: DNA polymerase III subunit delta [K02340; EC 2.7.7.7]
  DA718_17190: DNA polymerase III subunit delta' [K02341; EC 2.7.7.7]
  DA718_23045: DNA polymerase III subunit epsilon [K02342; EC 2.7.7.7]
  DA718_25345: 3'-5' exonuclease [K02342; EC 2.7.7.7]
  DA718_11055: DNA polymerase III subunit theta [K02345; EC 2.7.7.7]
  DA718_30175: DNA polymerase III subunit theta [K02345; EC 2.7.7.7]
  DA718_25730: DNA polymerase III subunit chi [K02339; EC 2.7.7.7]
  DA718_24540: DNA polymerase III subunit psi [K02344; EC 2.7.7.7]
  ligB (DA718_00715): NAD-dependent DNA ligase LigB [K01972; EC 6.5.1.2]
  ligA (DA718_07950): NAD-dependent DNA ligase LigA [K01972; EC 6.5.1.2]
  DA718_02265: adenine-specific DNA-methyltransferase [K06223; EC 2.1.1.72]

This pathway is Mismatch repair - Klebsiella huaxiensis.
KEGG pathway klw03430
Class: Genetic Information Processing > Replication and repair
